Ubiquinone and other terpenoid-quinone biosynthesis in Rubrobacter aplysinae RV113
Subsystem of AGORA2 Rubrobacter aplysinae RV113, a genome-scale metabolic model of Rubrobacter aplysinae RV113, version 2.01. It holds 18 reactions and 6 genes.

1. Chorismate pyruvate lyase (CHRPL), EC 4.1.3.40
   chorismate => 4-hydroxybenzoate + Pyruvate  (cytosol)
   MetaNetX MNXR1161

2. Hydroxybenzoate octaprenyltransferase (HBZOPT), EC 2.5.1.39
   4-hydroxybenzoate + all-trans-Octaprenyl diphosphate => 3-Octaprenyl-4-hydroxybenzoate + Diphosphate  (cytosol)
   MetaNetX MNXR55621

3. Octaprenyl-hydroxybenzoate decarboxylase (OPHBDC), EC 4.1.1.-
   3-Octaprenyl-4-hydroxybenzoate + H+ => 2-Octaprenylphenol + CO2  (cytosol)
   MetaNetX MNXR3978

4. 2-Octaprenylphenol hydroxylase (anaerobic) (OPHHX3)
   2-Octaprenylphenol + 2 ATP + 3 H2O + NAD+ => 2-Octaprenyl-6-hydroxyphenol + 2 ADP + 3 H+ + NADH + 2 phosphate  (cytosol)
   MetaNetX MNXR3981

5. 2-octaprenyl-6-hydroxyphenol methylase (OHPHM), EC 2.1.1.222, 2.1.1.64
   2-Octaprenyl-6-hydroxyphenol + S-Adenosyl-L-methionine => 2-Octaprenyl-6-methoxyphenol + S-Adenosyl-L-homocysteine + H+  (cytosol)
   MetaNetX MNXR3953

6. 2-octaprenyl-6-methoxyphenol hydroxylase (anaerobic) (OMPHHX3), EC 1.14.13.-
   2-Octaprenyl-6-methoxyphenol + 2 ATP + 3 H2O + NAD+ => 2-Octaprenyl-6-methoxy-1,4-benzoquinol + 2 ADP + 3 H+ + NADH + 2 phosphate  (cytosol)

7. 2-Octaprenyl-6-methoxy-benzoquinol methylase (OMBZLM), EC 2.1.1.201
   2-Octaprenyl-6-methoxy-1,4-benzoquinol + S-Adenosyl-L-methionine => 2-Octaprenyl-3-methyl-6-methoxy- 1,4-benzoquinol + S-Adenosyl-L-homocysteine + H+  (cytosol)
   MetaNetX MNXR69584

8. 2-Octaprenyl-3-methyl-6-methoxy-1,4-benzoquinol hydroxylase (anaerobic) (OMMBLHX3), EC 1.14.13.-
   2-Octaprenyl-3-methyl-6-methoxy- 1,4-benzoquinol + 2 ATP + 3 H2O + NAD+ => 2-Octaprenyl-3-methyl-5-hydroxy-6-methoxy-1,4-benzoquinol + 2 ADP + 3 H+ + NADH + 2 phosphate  (cytosol)
   MetaNetX MNXR69587

9. 3-Dimethylubiquinonol 3-methyltransferase (DMQMT), EC 2.1.1.64
   2-Octaprenyl-3-methyl-5-hydroxy-6-methoxy-1,4-benzoquinol + S-Adenosyl-L-methionine => S-Adenosyl-L-homocysteine + H+ + Ubiquinol-8  (cytosol)
   MetaNetX MNXR1632

10. isochorismate synthase (ICHORS), EC 5.4.99.6
   chorismate <=> Isochorismate  (cytosol)
   Genes: ABD53_RS05395 or ABD53_RS05395
   MetaNetX MNXR3070

11. 2-succinyl-5-enolpyruvyl-6-hydroxy-3-cyclohexene-1-carboxylic-acid synthase (SEPHCHS), EC 2.2.1.9
   2-Oxoglutarate + H+ + Isochorismate => 2-Succinyl-5-enolpyruvyl-6-hydroxy-3-cyclohexene-1-carboxylate + CO2  (cytosol)
   Genes: ABD53_RS05400
   MetaNetX MNXR57284

12. 2-succinyl-6-hydroxy-2,4-cyclohexadiene-1-carboxylate synthase (SHCHCS3), EC 4.2.99.20
   2-Succinyl-5-enolpyruvyl-6-hydroxy-3-cyclohexene-1-carboxylate => 2-Succinyl-6-hydroxy-2,4-cyclohexadiene-1-carboxylate + Pyruvate  (cytosol)
   Genes: ABD53_RS05405
   MetaNetX MNXR57288

13. O-succinylbenzoate-CoA synthase (SUCBZS), EC 4.2.1.-
   2-Succinyl-6-hydroxy-2,4-cyclohexadiene-1-carboxylate => H2O + o-Succinylbenzoate  (cytosol)
   Genes: ABD53_RS05425
   MetaNetX MNXR4945

14. o-succinylbenzoate-CoA ligase (SUCBZL), EC 6.2.1.26
   ATP + CoA + o-Succinylbenzoate => AMP + Diphosphate + O-Succinylbenzoyl-CoA  (cytosol)
   Genes: ABD53_RS05430
   MetaNetX MNXR4944

15. 1,4-dihydroxy-2-naphthoyl-CoA synthase (DHNAS)
   H+ + O-Succinylbenzoyl-CoA => 1,4-Dihydroxy-2-naphthoyl-CoA + H2O  (cytosol)
   Genes: ABD53_RS05420

16. naphthoate synthase (NPHS), EC 4.1.3.36
   O-Succinylbenzoyl-CoA => CoA + 1,4-Dihydroxy-2-naphthoate  (cytosol)
   Genes: ABD53_RS05420
   MetaNetX MNXR3857

17. 1,4-dihydroxy-2-naphthoate octaprenyltransferase (DHNAOT4), EC 2.5.1.74
   1,4-Dihydroxy-2-naphthoate + H+ + all-trans-Octaprenyl diphosphate => 2-Demethylmenaquinol 8 + CO2 + Diphosphate  (cytosol)
   MetaNetX MNXR55224

18. S-adenosylmethione:2-demthylmenaquinole methyltransferase (menaquinone 8) (AMMQLT8), EC 2.1.1.163
   2-Demethylmenaquinol 8 + S-Adenosyl-L-methionine => S-Adenosyl-L-homocysteine + H+ + Menaquinol 8  (cytosol)
   MetaNetX MNXR710

Genes: ABD53_RS05420, ABD53_RS05395, ABD53_RS05400, ABD53_RS05405, ABD53_RS05430, ABD53_RS05425